A KEGG organism pathway
Organism: Pectobacterium brasiliense (Prokaryotes > Bacteria > Enterobacteria > Pectobacterium)
Projected from a reference pathway through KEGG orthologs, so not all of it need apply to this organism.

Genes:
* B5S52_20750: DNA-directed RNA polymerase subunit beta [K03043; EC 2.7.7.6]
* B5S52_20745: DNA-directed RNA polymerase subunit beta' [K03046; EC 2.7.7.6]
* B5S52_02510: DNA-directed RNA polymerase subunit alpha [K03040; EC 2.7.7.6]
* B5S52_21805: DNA-directed RNA polymerase subunit omega [K03060; EC 2.7.7.6]

Name of this pathway: RNA polymerase - Pectobacterium brasiliense
KEGG pathway pbra03020
Class: Genetic Information Processing > Transcription
